A KEGG organism pathway
Organism: Moraxella nasicaprae (Prokaryotes > Bacteria > other Gammaproteobacteria > Moraxella)
Genes are placed on KEGG's reference pathway by orthology. The organism may not use every step.

## Genes
  dnaQ (LU297_09235): DNA polymerase III subunit epsilon [K14159; EC 3.1.26.4, 2.7.7.7]
  dnaE (LU297_00610): DNA polymerase III subunit alpha [K02337; EC 2.7.7.7]
  dnaX (LU297_00025): DNA polymerase III subunit gamma/tau [K02343; EC 2.7.7.7]
  LU297_02215: DNA polymerase III subunit [K02341; EC 2.7.7.7]
  holA (LU297_02450): DNA polymerase III subunit delta [K02340; EC 2.7.7.7]
  dnaN (LU297_04930): DNA polymerase III subunit beta [K02338; EC 2.7.7.7]
  dnaB (LU297_00670): replicative DNA helicase [K02314; EC 5.6.2.3]
  LU297_00475: DNA primase [K02316; EC 2.7.7.101]
  ssb (LU297_04275): single-stranded DNA-binding protein [K03111]
  LU297_08110: ribonuclease HII [K03470; EC 3.1.26.4]
  polA (LU297_03850): DNA polymerase I [K02335; EC 2.7.7.7]
  ligA (LU297_04590): NAD-dependent DNA ligase LigA [K01972; EC 6.5.1.2]

Name of this pathway: DNA replication - Moraxella nasicaprae
KEGG pathway mnc03030
Class: Genetic Information Processing > Replication and repair

A complex network of interacting proteins and enzymes is required for DNA replication. Generally, DNA replication follows a multistep enzymatic pathway. At the DNA replication fork, a DNA helicase (DnaB or MCM complex) precedes the DNA synthetic machinery and unwinds the duplex parental DNA in cooperation with the SSB or RPA. On the leading strand, replication occurs continuously in a 5 to 3 direction, whereas on the lagging strand, DNA replication occurs discontinuously by synthesis and joining of short Okazaki fragments. In prokaryotes, the leading strand replication apparatus consists of a DNA polymerase (pol III core), a sliding clamp (beta), and a clamp loader (gamma delta complex). The DNA primase (DnaG) is needed to form RNA primers. Normally, during replication of the lagging-strand DNA template, an RNA primer is removed either by an RNase H or by the 5 to 3 exonuclease activity of DNA pol I, and the DNA ligase joins the Okazaki fragments. In eukaryotes, three DNA polymerases (alpha, delta, and epsilon) have been identified. DNA primase forms a permanent complex with DNA polymerase alpha. PCNA and RFC function as a clamp and a clamp loader. FEN 1 and RNase H1 remove the RNA from the Okazaki fragments and DNA ligase I joins the DNA.
